# Folate biosynthesis - Methanomicrobium antiquum
KEGG pathway manq00790
Organism: Methanomicrobium antiquum (Prokaryotes > Archaea > Methanobacteriota > Methanomicrobium)
Projected from a reference pathway through KEGG orthologs, so not all of it need apply to this organism.
Class: Metabolism > Metabolism of cofactors and vitamins

[Molybdenum cofactor biosynthesis, GTP => molybdenum cofactor (module M00880, complete in this genome)]
1. GTP => (8S)-3',8-Cyclo-7,8-dihydroguanosine 5'-triphosphate. GTP + S-Adenosyl-L-methionine + Reduced acceptor <=> (8S)-3',8-Cyclo-7,8-dihydroguanosine 5'-triphosphate + 5'-Deoxyadenosine + L-Methionine + Acceptor (R09394, EC 4.1.99.22). Catalysed by GTP 3',8-cyclase: moaA (L1994_05455).
2. (8S)-3',8-Cyclo-7,8-dihydroguanosine 5'-triphosphate => Precursor Z. (8S)-3',8-Cyclo-7,8-dihydroguanosine 5'-triphosphate + H2O <=> Precursor Z + Diphosphate (R11372, EC 4.6.1.17). Catalysed by cyclic pyranopterin monophosphate synthase: moaC (L1994_03600).
3. Precursor Z => Molybdopterin. Precursor Z + 2 Thiocarboxy-[sulfur-carrier protein] <=> Molybdopterin + 2 Sulfur-carrier protein (R09395, EC 2.8.1.12). Catalysed by molybdopterin synthase catalytic subunit: L1994_00490, L1994_02155, mobB (L1994_03925).
4. Molybdopterin => Adenylated molybdopterin. ATP + Molybdopterin <=> Diphosphate + Adenylated molybdopterin (R09726, EC 2.7.7.75). Catalysed by molybdopterin adenylyltransferase: L1994_04290.
5. Adenylated molybdopterin => Molybdoenzyme molybdenum cofactor. Adenylated molybdopterin + Molybdate <=> Molybdoenzyme molybdenum cofactor + AMP + H2O (R09735, EC 2.10.1.1). Catalysed by molybdopterin molybdotransferase: L1994_01195, L1994_01200.

[Further reactions]
7,8-Dihydroneopterin => 6-(Hydroxymethyl)-7,8-dihydropterin. 7,8-Dihydroneopterin <=> Glycolaldehyde + 6-(Hydroxymethyl)-7,8-dihydropterin (R03504, EC 4.1.2.25). Catalysed by dihydroneopterin aldolase: L1994_06025.
6-(Hydroxymethyl)-7,8-dihydropterin => 6-Hydroxymethyl-7,8-dihydropterin diphosphate. ATP + 6-(Hydroxymethyl)-7,8-dihydropterin <=> AMP + 6-Hydroxymethyl-7,8-dihydropterin diphosphate (R03503, EC 2.7.6.3). Catalysed by 2-amino-4-hydroxy-6-hydroxymethyldihydropteridine diphosphokinase: L1994_07450.
6-(Hydroxymethyl)-7,8-dihydropterin => Dihydropteroate. 6-(Hydroxymethyl)-7,8-dihydropterin + 4-Aminobenzoate <=> Dihydropteroate + H2O (R03066, EC 2.5.1.15). Catalysed by dihydropteroate synthase: folP (L1994_07960).
6-Hydroxymethyl-7,8-dihydropterin diphosphate => Dihydropteroate. 6-Hydroxymethyl-7,8-dihydropterin diphosphate + 4-Aminobenzoate <=> Diphosphate + Dihydropteroate (R03067, EC 2.5.1.15). Catalysed by dihydropteroate synthase: folP.
7,8-Dihydroneopterin 3'-triphosphate => 6-Carboxy-5,6,7,8-tetrahydropterin. 7,8-Dihydroneopterin 3'-triphosphate + H2O <=> 6-Carboxy-5,6,7,8-tetrahydropterin + Acetaldehyde + Triphosphate (R09959, EC 4.1.2.50). Catalysed by 6-pyruvoyltetrahydropterin/6-carboxytetrahydropterin synthase: L1994_08390.
6-Carboxy-5,6,7,8-tetrahydropterin => 7-Carboxy-7-carbaguanine. 6-Carboxy-5,6,7,8-tetrahydropterin <=> 7-Carboxy-7-carbaguanine + Ammonia (R10002, EC 4.3.99.3). Catalysed by 7-carboxy-7-deazaguanine synthase: L1994_08385.
7-Carboxy-7-carbaguanine => 7-Cyano-7-carbaguanine. 2 ATP + Ammonia + 7-Carboxy-7-carbaguanine <=> 2 AMP + 2 Diphosphate + 7-Cyano-7-carbaguanine (R09978, EC 6.3.4.20). Catalysed by 7-cyano-7-deazaguanine synthase: L1994_00525, queC (L1994_08380).
7,8-Dihydroneopterin 3'-triphosphate => 6-Pyruvoyltetrahydropterin. 7,8-Dihydroneopterin 3'-triphosphate <=> 6-Pyruvoyltetrahydropterin + Triphosphate (R04286, EC 4.2.3.12). Catalysed by 6-pyruvoyltetrahydropterin/6-carboxytetrahydropterin synthase: L1994_08390.
GTP => 7,8-Dihydroneopterin 2',3'-cyclic phosphate. GTP + H2O <=> 7,8-Dihydroneopterin 2',3'-cyclic phosphate + Formate + Diphosphate (R10348, EC 3.5.4.39). Catalysed by GTP cyclohydrolase IV: mptA (L1994_08500).
4-(beta-D-Ribofuranosyl)aniline 5'-phosphate + 6-Hydroxymethyl-7,8-dihydropterin diphosphate => N-[(7,8-Dihydropterin-6-yl)methyl]-4-(beta-D-ribofuranosyl)aniline 5'-phosphate. 6-Hydroxymethyl-7,8-dihydropterin diphosphate + 4-(beta-D-Ribofuranosyl)aniline 5'-phosphate <=> N-[(7,8-Dihydropterin-6-yl)methyl]-4-(beta-D-ribofuranosyl)aniline 5'-phosphate + Diphosphate (R10339, EC 2.5.1.105). Catalysed by 7,8-dihydropterin-6-yl-methyl-4-(beta-D-ribofuranosyl)aminobenzene 5'-phosphate synthase: L1994_00355, L1994_01865.
4a-Hydroxytetrahydrobiopterin => Dihydrobiopterin. 4a-Hydroxytetrahydrobiopterin <=> Dihydrobiopterin + H2O (R04734, EC 4.2.1.96). Catalysed by 4a-hydroxytetrahydrobiopterin dehydratase: L1994_00430.
Molybdoenzyme molybdenum cofactor => Guanylyl molybdenum cofactor. Molybdoenzyme molybdenum cofactor + GTP <=> Guanylyl molybdenum cofactor + Diphosphate (R11581, EC 2.7.7.77). Catalysed by molybdenum cofactor guanylyltransferase: L1994_06685.
5-Phospho-alpha-D-ribose 1-diphosphate + 4-Hydroxybenzoate => 4-(beta-D-Ribofuranosyl)phenol 5'-phosphate. 5-Phospho-alpha-D-ribose 1-diphosphate + 4-Hydroxybenzoate <=> 4-(beta-D-Ribofuranosyl)phenol 5'-phosphate + CO2 + Diphosphate (R11102, EC 2.4.2.54). Catalysed by beta-ribofuranosylaminobenzene 5'-phosphate synthase: L1994_08255.

[Compounds on the reference map, across all species]
GTP; Tetrahydrofolate; 5-Phospho-alpha-D-ribose 1-diphosphate; 4-Hydroxybenzoate; Chorismate; Glycolaldehyde; Dihydrobiopterin; Tetrahydrobiopterin; Dihydrofolate; Folate; 4-Aminobenzoate; Sepiapterin; Dihydropteroate; 5,6,7,8-Tetrahydromethanopterin; 6-(Hydroxymethyl)-7,8-dihydropterin; 2,5-Diamino-6-(5-phospho-D-ribosylamino)pyrimidin-4(3H)-one; Pyrimidodiazepine; 7,8-Dihydrobiopterin; THF-polyglutamate; 6-Pyruvoyltetrahydropterin; 6-Lactoyl-5,6,7,8-tetrahydropterin; 6-Hydroxymethyl-7,8-dihydropterin diphosphate; 7,8-Dihydroneopterin; 7,8-Dihydroneopterin 3'-triphosphate; Formamidopyrimidine nucleoside triphosphate; 2,5-Diaminopyrimidine nucleoside triphosphate; Molybdopterin; Dihydroneopterin phosphate; Neopterin; 7,8-Dihydromethanopterin; 2,5-Diamino-6-(5'-triphosphoryl-3',4'-trihydroxy-2'-oxopentyl)-amino-4-oxopyrimidine; Biopterin; THF-L-glutamate; 4-Amino-4-deoxychorismate; 4a-Hydroxytetrahydrobiopterin; 7-Cyano-7-carbaguanine; 7-Aminomethyl-7-carbaguanine; Molybdoenzyme molybdenum cofactor; Precursor Z; Tetrahydrosarcinapterin; Adenylated molybdopterin; Guanylyl molybdenum cofactor; 6-Carboxy-5,6,7,8-tetrahydropterin; 7-Carboxy-7-carbaguanine; L-threo-Tetrahydrobiopterin; 4-(beta-D-Ribofuranosyl)aniline 5'-phosphate; N-[(7,8-Dihydropterin-6-yl)methyl]-4-(beta-D-ribofuranosyl)aniline 5'-phosphate; 7,8-Dihydroneopterin 2'-phosphate; 7,8-Dihydroneopterin 2',3'-cyclic phosphate; 5,6,7,8-Tetrahydromonapterin; 7,8-Dihydromonapterin; 7,8-Dihydroxanthopterin; 7,8-Dihydromonapterin 3'-triphosphate; 4-(beta-D-Ribofuranosyl)phenol 5'-phosphate; (8S)-3',8-Cyclo-7,8-dihydroguanosine 5'-triphosphate; Cytidylyl molybdenum cofactor; Thio-molybdenum cofactor; 6-(1'-Hydroxy-2'-oxopropyl)-tetrahydropterin

[Modules complete in this genome]
Molybdenum cofactor biosynthesis, GTP => molybdenum cofactor (M00880)

[Related pathways]
Purine metabolism; Phenylalanine, tyrosine and tryptophan biosynthesis; One carbon pool by folate; Methane metabolism
